Starch and sucrose metabolism in Actinomadura hibisca NBRC 15177
Subsystem of EMBL GEMs Actinomadura hibisca NBRC 15177, a genome-scale metabolic model of Actinomadura hibisca NBRC 15177. It holds 3 reactions and 4 genes.
The model file names no subsystems; reactions are grouped by the subsystem or pathway that their identifiers have in BiGG, VMH, KEGG or MetaCyc, so a group may be only a fragment of its pathway.

1. Beta-glucosidase (BGLA), EC 3.2.1.74
   H2O + Cellobiose → 2 D-Glucose  (cytosol)
   Genes: WP_067481407.1

2. Alpha glucosidase (MALT), EC 3.2.1.20
   H2O + Maltose → 2 D-Glucose  (cytosol)
   Genes: WP_067481742.1 or WP_067482476.1

3. Maltose phosphorylase (MPL), EC 2.4.1.8
   Maltose + Phosphate → D-Glucose + Beta D Glucose 1 phosphate  (cytosol)
   Genes: WP_067476165.1

Genes: WP_067481407.1, WP_067481742.1, WP_067482476.1, WP_067476165.1